EMBL GEMs Bacillus cellulosilyticus DSM 2522: Tyrosine, Tryptophan, and Phenylalanine Metabolism
Organism: Bacillus cellulosilyticus DSM 2522
19 reactions and 22 genes.
The model file names no subsystems; reactions are grouped by the subsystem or pathway that their identifiers have in BiGG, VMH, KEGG or MetaCyc, so a group may be only a fragment of its pathway.

1. 3-deoxy-D-arabino-heptulosonate 7-phosphate synthetase, EC 2.5.1.54
   D-Erythrose 4-phosphate + H2O + Phosphoenolpyruvate → 2-Dehydro-3-deoxy-D-arabino-heptonate 7-phosphate + Phosphate  (cytosol)
   Genes: WP_013489847.1

2. 3-dehydroquinate synthase, EC 4.2.3.4
   2-Dehydro-3-deoxy-D-arabino-heptonate 7-phosphate → 3-Dehydroquinate + Phosphate  (cytosol)
   Genes: WP_013488282.1 or WP_013488472.1

3. 3-dehydroquinate dehydratase, irreversible, EC 4.2.1.10
   3-Dehydroquinate → 3-Dehydroshikimate + H2O  (cytosol)
   Genes: WP_013489437.1

4. Shikimate dehydrogenase, EC 1.1.1.282
   3-Dehydroshikimate + H+ + Nicotinamide adenine dinucleotide phosphate - reduced ⇌ Nicotinamide adenine dinucleotide phosphate + Shikimate  (cytosol)
   Genes: WP_013488168.1

5. Shikimate kinase, EC 2.7.1.71
   ATP + Shikimate → ADP + H+ + Shikimate 5-phosphate  (cytosol)
   Genes: WP_013488282.1

6. 3-phosphoshikimate 1-carboxyvinyltransferase, EC 2.5.1.19
   Phosphoenolpyruvate + Shikimate 5-phosphate ⇌ 5-O-(1-Carboxyvinyl)-3-phosphoshikimate + Phosphate  (cytosol)
   Genes: WP_013488481.1

7. Chorismate synthase, EC 4.2.3.5
   5-O-(1-Carboxyvinyl)-3-phosphoshikimate → Chorismate + Phosphate  (cytosol)
   Genes: WP_013488471.1

8. Anthranilate synthase, EC 4.1.3.27
   Chorismate + L-Glutamine → Anthranilate + L-Glutamate + H+ + Pyruvate  (cytosol)
   Genes: WP_013487492.1 or (WP_013486709.1 and WP_013488474.1)

9. Anthranilate phosphoribosyltransferase, EC 2.4.2.18
   Anthranilate + 5-Phospho-alpha-D-ribose 1-diphosphate → Diphosphate + N-(5-Phospho-D-ribosyl)anthranilate  (cytosol)
   Genes: WP_013487492.1 or WP_013488475.1

10. Phosphoribosylanthranilate isomerase (irreversible), EC 5.3.1.24
   N-(5-Phospho-D-ribosyl)anthranilate → 1-(2-Carboxyphenylamino)-1-deoxy-D-ribulose 5-phosphate  (cytosol)

11. Indole-3-glycerol-phosphate synthase, EC 4.1.1.48
   1-(2-Carboxyphenylamino)-1-deoxy-D-ribulose 5-phosphate + H+ → C'-(3-Indolyl)-glycerol 3-phosphate + CO2 + H2O  (cytosol)
   Genes: WP_013488476.1

12. Tryptophan synthase (indoleglycerol phosphate), EC 4.2.1.20
   C'-(3-Indolyl)-glycerol 3-phosphate + L-Serine → Glyceraldehyde 3-phosphate + H2O + L-Tryptophan  (cytosol)
   Genes: WP_013488477.1 and WP_013488478.1

13. Phenylalanine transaminase, EC 2.6.1.9
   2-Oxoglutarate + L-Phenylalanine ⇌ L-Glutamate + Phenylpyruvate  (cytosol)
   Genes: WP_013488479.1 or WP_013490108.1 or WP_013490318.1

14. Tyrosine transaminase, EC 2.6.1.1, 2.6.1.5, 2.6.1.57
   2-Oxoglutarate + L-Tyrosine ⇌ 3-(4-Hydroxyphenyl)pyruvate + L-Glutamate  (cytosol)
   Genes: WP_013488479.1 or WP_013490108.1 or WP_013490318.1

15. Chorismate mutase, EC 5.4.99.5
   Chorismate → Prephenate  (cytosol)
   Genes: WP_013488085.1 or WP_013489847.1 or WP_041808801.1

16. Prephenate dehydrogenase, EC 1.3.1.12
   Nicotinamide adenine dinucleotide + Prephenate → 3-(4-Hydroxyphenyl)pyruvate + CO2 + Nicotinamide adenine dinucleotide - reduced  (cytosol)
   Genes: WP_013488480.1

17. Prephenate dehydratase, EC 4.2.1.91
   H+ + Prephenate → CO2 + H2O + Phenylpyruvate  (cytosol)
   Genes: WP_013488086.1

18. Indole 3 pyruvate decarboxylase, EC 4.1.1.74
   H+ + Indolepyruvate ⇌ CO2 + Indole 3 acetaldehyde  (cytosol)

19. Tryptophan synthase (indole), EC 4.2.1.20
   Indole + L-Serine → H2O + L-Tryptophan  (cytosol)
   Genes: WP_013487139.1 or WP_013488477.1

Genes: WP_013487492.1, WP_013488475.1, WP_013486709.1, WP_013488474.1, WP_013488085.1, WP_013489847.1, WP_041808801.1, WP_013488471.1, WP_013488282.1, WP_013488472.1, WP_013489437.1, WP_013488476.1, WP_013488479.1, WP_013490108.1, WP_013490318.1, WP_013488480.1, WP_013488086.1, WP_013488481.1, WP_013488168.1, WP_013488477.1, WP_013488478.1, WP_013487139.1